One subsystem of AGORA2 Clostridium butyricum DKU 01, a genome-scale metabolic model of Clostridium butyricum DKU 01, version 2.01: 33 reactions and 31 genes.

1. 2-Deoxy-D-glucose 6-phosphate phosphohydrolase, EC 3.1.3.68
   2-Deoxy-D-glucose 6-phosphate + Water <-> 2-deoxy-D-glucose + proton + hydrogenphosphate  (cytosol)
   Genes: WP_003412243.1

2. Alpha-Amylase, Extracellular (Strch1 -> Strch2)
   8 Water + starch, structure 1 (1,6-{7[1,4-Glc], 4[1,4-Glc]}) -> 8 D-glucose + starch, structure 2 (1,6-{2[1,4-Glc], [1,4-Glc]})  (extracellular space)

3. Oligo-1, 6-Glucosidase (Strch2 ->Strch3), Extracellular
   Water + starch, structure 2 (1,6-{2[1,4-Glc], [1,4-Glc]}) -> D-glucose + Maltose  (extracellular space)

4. Alpha-Amylase, Extracellular (Glygn2 -> Glygn4)
   glycogen, structure 2 (glycogenin-1,6-{7[1,4-Glc], 4[1,4-Glc]}) + 8 Water -> 8 D-glucose + glycogen, structure 4 (glycogenin-1,6-{2[1,4-Glc], [1,4-Glc]})  (extracellular space)

5. Oligo-1, 6-Glucosidase (Glygn4 -> Glygn5), Extracellular
   glycogen, structure 4 (glycogenin-1,6-{2[1,4-Glc], [1,4-Glc]}) + Water -> D-glucose + glycogen, structure 5 (glycogenin-2[1,4-Glc])  (extracellular space)

6. Glucoamylase, Extracellular (Glygn5 -> Malt)
   glycogen, structure 5 (glycogenin-2[1,4-Glc]) + Water -> Tyr-194 of apo-glycogenin protein (primer for glycogen synthesis) + Maltose  (extracellular space)

7. 1,4-beta-D-Glucan glucohydrolase, EC 3.2.1.21
   cellobiose + Water -> 2 D-glucose  (cytosol)
   Genes: (CBDKU1_RS03315 or CBDKU1_RS02055 or WP_003423897.1 or CBDKU1_RS15890 or CBDKU1_RS16725 or CBDKU1_RS01285) or WP_003424969.1

8. beta-glucosidase (methyl-alpha-D-glucoside), EC 3.2.1.21
   Water + alpha-Methyl-D-glucoside <-> D-glucose + methanol  (cytosol)
   Genes: CBDKU1_RS01285 or CBDKU1_RS03315 or CBDKU1_RS16725 or WP_003423897.1 or CBDKU1_RS02055 or CBDKU1_RS15890

9. beta-glucosidase, EC 3.2.1.21
   Water + beta-Methylglucoside <-> D-glucose + methanol  (cytosol)
   Genes: CBDKU1_RS01285 or CBDKU1_RS15890 or WP_003423897.1 or CBDKU1_RS02055 or CBDKU1_RS16725 or CBDKU1_RS03315

10. Maltose phosphorylase, EC 2.4.1.8
   Maltose + hydrogenphosphate <-> beta D-Glucose 1-phosphate + D-glucose  (cytosol)
   Genes: WP_003426361.1

11. Sucrose:sucrose 1F-beta-D-fructosyltransferase
   2 Sucrose <-> 1F-beta-D-Fructosylsucrose + D-glucose  (cytosol)
   Genes: CBDKU1_RS03265 or FF104_RS12485 [WP_002580901.1]

12. Maltodextrin glucosidase (dextrin), EC 3.2.1.20
   Dextrin + 5 Water -> 6 D-glucose  (cytosol)
   Genes: CBDKU1_RS05925 or WP_003430058.1

13. beta-fructofuranosidase, EC 3.2.1.26
   Water + Sucrose 6-phosphate -> D-Fructose + D-Glucose 6-phosphate  (cytosol)

14. glycogen synthase (ADPGlc), EC 2.4.1.21
   ADP alpha-D-glucoside(2-) -> ADP + Glycogen + proton  (cytosol)
   Genes: CBDKU1_RS19920

15. glycogen phosphorylase
   Glycogen + hydrogenphosphate -> D-Glucose 1-phosphate  (cytosol)
   Genes: (WP_035778122.1 or CBDKU1_RS11570) or (CBDKU1_RS14020 or WP_003429997.1)

16. 3 phospho D glyceroyl phosphate alpha D glucose 1 phosphate 6 phosphotransferase
   3-Phospho-D-glyceroyl phosphate + D-Glucose 1-phosphate <-> 3-Phospho-D-glycerate + Alpha-D-Glucose 1,6-bisphosphate  (cytosol)
   Genes: WP_003408691.1 or FF104_RS04795 [WP_002579440.1] or CBDKU1_RS00360 or CBDKU1_RS10300 or WP_003408424.1

17. Glucose-1-phosphate cytidylyltransferase (EC 2.7.7.33)
   CTP + D-Glucose 1-phosphate + proton <-> CDPglucose + Diphosphate  (cytosol)
   Genes: CBDKU1_RS12660 or rfbF [WP_003429460.1]

18. Maltodextrin phosphorylase (maltopentaose), EC 2.4.1.1
   maltopentaose + hydrogenphosphate <-> D-Glucose 1-phosphate + Maltotetraose  (cytosol)
   Genes: WP_035778122.1 or CBDKU1_RS11570

19. Maltodextrin phosphorylase (maltohexaose), EC 2.4.1.1
   Maltohexaose + hydrogenphosphate <-> D-Glucose 1-phosphate + maltopentaose  (cytosol)
   Genes: CBDKU1_RS11570 or WP_035778122.1

20. Maltodextrin phosphorylase (maltoheptaose), EC 2.4.1.1
   maltoheptaose + hydrogenphosphate <-> D-Glucose 1-phosphate + Maltohexaose  (cytosol)
   Genes: WP_035778122.1 or CBDKU1_RS11570

21. Amylomaltase (maltohexaose), EC 2.4.1.25
   Maltose + Maltohexaose -> D-glucose + maltoheptaose  (cytosol)
   Genes: CBDKU1_RS14190 or CBDKU1_RS11575

22. Maltodextrin glucosidase (maltoheptaose), EC 3.2.1.1
   Water + maltoheptaose -> D-glucose + Maltohexaose  (cytosol)
   Genes: WP_003430058.1 or CBDKU1_RS05925

23. Maltodextrin glucosidase (maltohexaose), EC 3.2.1.1
   Water + Maltohexaose -> D-glucose + maltopentaose  (cytosol)
   Genes: CBDKU1_RS05925 or WP_003430058.1

24. Amylomaltase (maltopentaose), EC 2.4.1.25
   Maltose + maltopentaose -> D-glucose + Maltohexaose  (cytosol)
   Genes: CBDKU1_RS14190 or CBDKU1_RS11575

25. Maltodextrin glucosidase (maltopentaose), EC 3.2.1.1
   Water + maltopentaose -> D-glucose + Maltotetraose  (cytosol)
   Genes: WP_003430058.1 or CBDKU1_RS05925

26. Amylomaltase (maltotetraose), EC 2.4.1.25
   Maltose + Maltotetraose -> D-glucose + maltopentaose  (cytosol)
   Genes: CBDKU1_RS11575 or CBDKU1_RS14190

27. Maltodextrin glucosidase (maltotetraose), EC 3.2.1.1
   Water + Maltotetraose -> D-glucose + maltotriose  (cytosol)
   Genes: CBDKU1_RS05925 or WP_003430058.1

28. Amylomaltase (maltotriose), EC 2.4.1.25
   Maltose + maltotriose -> D-glucose + Maltotetraose  (cytosol)
   Genes: CBDKU1_RS11575 or CBDKU1_RS14190

29. Maltodextrin Glucosidase (Maltotriose), EC 3.2.1.20
   Water + maltotriose -> D-glucose + Maltose  (cytosol)
   Genes: CBDKU1_RS05925 or WP_003430058.1

30. Alpha-Glucosidase, EC 3.2.1.20
   Water + Maltose -> 2 D-glucose  (cytosol)
   Genes: (CBDKU1_RS05925 or WP_003430058.1) or (CBDKU1_RS14180 or CBDKU1_RS12960)

31. Isomaltose 6-alpha-D-glucanohydrolase, EC 3.2.1.10
   Water + Isomaltose, Brachiose -> 2 D-glucose  (cytosol)
   Genes: CBDKU1_RS05925 or WP_003430058.1

32. maltose-6-phosphate hydrolase, EC 3.2.1.122
   Water + Maltose 6-phosphate -> D-Glucose 6-phosphate + D-glucose  (cytosol)
   Genes: CBDKU1_RS19225

33. trehalose-6-phosphate hydrolase, EC 3.2.1.93
   Water + alpha,alpha-Trehalose 6-phosphate -> D-Glucose 6-phosphate + D-glucose  (cytosol)
   Genes: CBDKU1_RS17600

Genes: WP_003412243.1, CBDKU1_RS11575, CBDKU1_RS14190, CBDKU1_RS03315, CBDKU1_RS02055, WP_003423897.1, CBDKU1_RS15890, CBDKU1_RS16725, CBDKU1_RS01285, WP_003424969.1, CBDKU1_RS05925, WP_003430058.1, WP_003408691.1, FF104_RS04795, CBDKU1_RS00360, CBDKU1_RS10300, WP_003408424.1, CBDKU1_RS12660, rfbF, WP_035778122.1, CBDKU1_RS11570, CBDKU1_RS14020, WP_003429997.1, CBDKU1_RS19920, CBDKU1_RS14180, CBDKU1_RS12960, CBDKU1_RS19225, WP_003426361.1, CBDKU1_RS03265, FF104_RS12485, CBDKU1_RS17600

Subsystem: Starch and sucrose metabolism